Polypeptide chain elongation in Marinomonas spartinae

Class: Protein biosynthesis. Proteins placed by automatic annotation (unreviewed entries).

Other members. Genes: efp (MSP8886_00884, A0A1A8T718)
